Thiamine metabolism - Staphylococcus saprophyticus
KEGG pathway ssp00730
Organism: Staphylococcus saprophyticus (Prokaryotes > Bacteria > Bacilli > Staphylococcus)
Projected from a reference pathway through KEGG orthologs, so not all of it need apply to this organism.
Class: Metabolism > Metabolism of cofactors and vitamins

## Thiamine salvage pathway, HMP/HET => TMP (module M00899, complete in this genome)
1. 5-(2-Hydroxyethyl)-4-methylthiazole => 4-Methyl-5-(2-phosphooxyethyl)thiazole. ATP + 5-(2-Hydroxyethyl)-4-methylthiazole <=> ADP + 4-Methyl-5-(2-phosphooxyethyl)thiazole (R04448, EC 2.7.1.50). Catalysed by hydroxyethylthiazole kinase: SSP0791.
2. New starting compound: 4-Amino-5-hydroxymethyl-2-methylpyrimidine => 4-Amino-2-methyl-5-(phosphooxymethyl)pyrimidine. ATP + 4-Amino-5-hydroxymethyl-2-methylpyrimidine <=> ADP + 4-Amino-2-methyl-5-(phosphooxymethyl)pyrimidine (R03471, EC 2.7.1.49). Catalysed by hydroxymethylpyrimidine/phosphomethylpyrimidine kinase: SSP0790.
3. 4-Amino-2-methyl-5-(phosphooxymethyl)pyrimidine => 4-Amino-5-hydroxymethyl-2-methylpyrimidine diphosphate. ATP + 4-Amino-2-methyl-5-(phosphooxymethyl)pyrimidine <=> ADP + 4-Amino-5-hydroxymethyl-2-methylpyrimidine diphosphate (R04509, EC 2.7.4.7). Catalysed by hydroxymethylpyrimidine/phosphomethylpyrimidine kinase: SSP0790.
4. 4-Amino-5-hydroxymethyl-2-methylpyrimidine diphosphate + 4-Methyl-5-(2-phosphooxyethyl)thiazole => Thiamin monophosphate. 4-Amino-5-hydroxymethyl-2-methylpyrimidine diphosphate + 4-Methyl-5-(2-phosphooxyethyl)thiazole <=> Diphosphate + Thiamin monophosphate (R03223, EC 2.5.1.3). Catalysed by thiamine-phosphate pyrophosphorylase: SSP0792.

## Thiamine biosynthesis, prokaryotes, AIR (+ DXP/glycine) => TMP/TPP (module M00895, partly present)
1. Sulfur-carrier protein => Adenylyl-[sulfur-carrier protein]. Sulfur-carrier protein + ATP <=> Adenylyl-[sulfur-carrier protein] + Diphosphate (R07459, EC 2.7.7.73). Catalysed by sulfur carrier protein ThiS adenylyltransferase: SSPP132.
2. Adenylyl-[sulfur-carrier protein] => Thiocarboxy-[sulfur-carrier protein]. [Enzyme]-S-sulfanylcysteine + Adenylyl-[sulfur-carrier protein] + Reduced acceptor <=> AMP + Thiocarboxy-[sulfur-carrier protein] + [Enzyme]-cysteine + Acceptor (R07461, EC 2.8.1.4). Catalysed by tRNA uracil 4-sulfurtransferase: SSP1048.
3. New starting compound: Glycine => Iminoglycine. Glycine + Oxygen <=> Iminoglycine + Hydrogen peroxide (R07463, EC 1.4.3.19). Catalysed by glycine oxidase: SSPP135.
4. 1-Deoxy-D-xylulose 5-phosphate + Iminoglycine + Thiocarboxy-[sulfur-carrier protein] => 2-[(2R,5Z)-2-Carboxy-4-methylthiazol-5(2H)-ylidene]ethyl phosphate. 1-Deoxy-D-xylulose 5-phosphate + Iminoglycine + Thiocarboxy-[sulfur-carrier protein] <=> 2-[(2R,5Z)-2-Carboxy-4-methylthiazol-5(2H)-ylidene]ethyl phosphate + Sulfur-carrier protein + 2 H2O (R10247, EC 2.8.1.10). Catalysed by thiazole synthase: SSPP133.
5. 2-[(2R,5Z)-2-Carboxy-4-methylthiazol-5(2H)-ylidene]ethyl phosphate <=> 2-(2-Carboxy-4-methylthiazol-5-yl)ethyl phosphate (R09977, EC 5.3.99.10). Catalysed by thiazole tautomerase (transcriptional regulator TenI): SSPP136.
6. New starting compound: Aminoimidazole ribotide => 4-Amino-2-methyl-5-(phosphooxymethyl)pyrimidine. Reaction R03472. No gene is listed for this step.
7. 4-Amino-2-methyl-5-(phosphooxymethyl)pyrimidine => 4-Amino-5-hydroxymethyl-2-methylpyrimidine diphosphate. Reaction R04509 (SSP0790), as in step 3 of module M00899.
8. 4-Amino-5-hydroxymethyl-2-methylpyrimidine diphosphate + 2-(2-Carboxy-4-methylthiazol-5-yl)ethyl phosphate => Thiamin monophosphate. 4-Amino-5-hydroxymethyl-2-methylpyrimidine diphosphate + 2-(2-Carboxy-4-methylthiazol-5-yl)ethyl phosphate <=> Thiamin monophosphate + Diphosphate + CO2 (R10712, EC 2.5.1.3). Catalysed by thiamine-phosphate pyrophosphorylase: SSP0792.
9. Thiamin monophosphate => Thiamin diphosphate. Reaction R00617. No gene is listed for this step.

## Further reactions
- Thiamin monophosphate => Thiamine. Thiamin monophosphate + H2O <=> Thiamine + Orthophosphate (R02135, EC 3.1.3.1, 3.1.3.100). Catalysed by alkaline phosphatase: SSP0592; ribosome biogenesis GTPase / thiamine phosphate phosphatase: SSP1551.
- Thiamine => Thiamin diphosphate. ATP + Thiamine <=> AMP + Thiamin diphosphate (R00619, EC 2.7.6.2). Catalysed by thiamine pyrophosphokinase: SSP1549.
- Thiamin diphosphate => Thiamin monophosphate. Thiamin diphosphate + H2O <=> Thiamin monophosphate + Orthophosphate (R00615, EC 3.6.1.-). Catalysed by ribosome biogenesis GTPase / thiamine phosphate phosphatase: SSP1551.
- Thiamin diphosphate => Thiamin triphosphate. Thiamin diphosphate + ADP <=> Thiamin triphosphate + AMP (R11319, EC 2.7.4.3). Catalysed by adenylate kinase: SSP0684.
- Thiamine => 4-Amino-5-hydroxymethyl-2-methylpyrimidine + 5-(2-Hydroxyethyl)-4-methylthiazole. Thiamine + H2O <=> 4-Amino-5-hydroxymethyl-2-methylpyrimidine + 5-(2-Hydroxyethyl)-4-methylthiazole + H+ (R02133, EC 3.5.99.2). Catalysed by thiaminase (transcriptional activator TenA): SSP0789.
- 4-Amino-5-aminomethyl-2-methylpyrimidine => 4-Amino-5-hydroxymethyl-2-methylpyrimidine. 4-Amino-5-aminomethyl-2-methylpyrimidine + H2O <=> 4-Amino-5-hydroxymethyl-2-methylpyrimidine + Ammonia (R09993, EC 3.5.99.2). Catalysed by thiaminase (transcriptional activator TenA): SSP0789.
- [Enzyme]-cysteine + L-Cysteine => [Enzyme]-S-sulfanylcysteine. [Enzyme]-cysteine + L-Cysteine <=> [Enzyme]-S-sulfanylcysteine + L-Alanine (R07460, EC 2.8.1.7). Catalysed by cysteine desulfurase: SSP1047, SSP1139.

## Modules complete in this genome
- Thiamine salvage pathway, HMP/HET => TMP (M00899)
